L-tryptophan degradation via kynurenine pathway in Anolis carolinensis

Class: Amino-acid degradation. Proteins placed by automatic annotation (unreviewed entries).

Sub-pathway: L-kynurenine from L-tryptophan
Step 1 of 2: tryptophan 2,3-dioxygenase (EC 1.13.11.11). Genes: TDO2 (G1KT95)
  L-tryptophan + O2 = N-formyl-L-kynurenine [RHEA:24536]
